Organism: Lonsdalea quercina. Proteins placed by automatic annotation (unreviewed entries).

Member: cellulose synthase (UDP-forming) (EC 2.4.1.12). Genes: SAMN02982996_01207 (A0A1H3ZJF3), SAMN02982996_02729 (A0A1H4EMY9)
  [(1->4)-beta-D-glucosyl](n) + UDP-alpha-D-glucose = [(1->4)-beta-D-glucosyl](n+1) + UDP + H(+) [RHEA:19929]
Other members. Genes: SAMN02982996_01208 (A0A1H3ZJL6), SAMN02982996_01210 (A0A1H3ZKZ2), SAMN02982996_02730 (A0A1H4EN64), SAMN02982996_02731 (A0A1H4EQH5)

Pathway: bacterial cellulose biosynthesis (glycan metabolism) in Lonsdalea quercina.
